# RNA processing > RNA modification > tRNA methylation > TRM8-TRM82 tRNA guanosine-methyltransferase complex > component TRM8

Organism: Anthoceros agrestis
Source: MapMan bin assignment (PLAZA 5.0)

Genes assigned to this bin (1):
- AagrBONN_evm.TU.Sc2ySwM_344.1368

Identifier: 16.5.7.3.1
Parent bin: RNA processing > RNA modification > tRNA methylation > TRM8-TRM82 tRNA guanosine-methyltransferase complex
